Pathway: Monobactam biosynthesis - Candidatus Solibacter usitatus
KEGG pathway sus00261
Organism: Candidatus Solibacter usitatus (Prokaryotes > Bacteria > Acidobacteriota > Solibacter)
Projected from a reference pathway through KEGG orthologs, so not all of it need apply to this organism.
Class: Metabolism > Biosynthesis of other secondary metabolites

[Reactions]
* L-Aspartate => 4-Phospho-L-aspartate. ATP + L-Aspartate <=> ADP + 4-Phospho-L-aspartate (R00480, EC 2.7.2.4). Catalysed by aspartate kinase: Acid_6982; bifunctional aspartokinase / homoserine dehydrogenase 1: Acid_0052.
* Sulfate => Adenylyl sulfate. ATP + Sulfate <=> Diphosphate + Adenylyl sulfate (R00529, EC 2.7.7.4). Catalysed by sulfate adenylyltransferase subunit 1: Acid_6513; sulfate adenylyltransferase subunit 2: Acid_6512.
* Pyruvate + L-Aspartate 4-semialdehyde => (2S,4S)-4-Hydroxy-2,3,4,5-tetrahydrodipicolinate. L-Aspartate 4-semialdehyde + Pyruvate <=> (2S,4S)-4-Hydroxy-2,3,4,5-tetrahydrodipicolinate + H2O (R10147, EC 4.3.3.7). Catalysed by 4-hydroxy-tetrahydrodipicolinate synthase: Acid_2258, Acid_2446, Acid_3645, Acid_4049, Acid_6980, Acid_7181.
* (2S,4S)-4-Hydroxy-2,3,4,5-tetrahydrodipicolinate => 2,3,4,5-Tetrahydrodipicolinate. 2,3,4,5-Tetrahydrodipicolinate + NAD+ + H2O <=> (2S,4S)-4-Hydroxy-2,3,4,5-tetrahydrodipicolinate + NADH + H+ (R04198, EC 1.17.1.8). Catalysed by 4-hydroxy-tetrahydrodipicolinate reductase: Acid_6981.
* (2S,4S)-4-Hydroxy-2,3,4,5-tetrahydrodipicolinate => 2,3,4,5-Tetrahydrodipicolinate. 2,3,4,5-Tetrahydrodipicolinate + NADP+ + H2O <=> (2S,4S)-4-Hydroxy-2,3,4,5-tetrahydrodipicolinate + NADPH + H+ (R04199, EC 1.17.1.8). Catalysed by 4-hydroxy-tetrahydrodipicolinate reductase: Acid_6981.
* (S)-4-Hydroxymandelate => 4-Hydroxyphenylglyoxylate. (S)-4-Hydroxymandelate + Oxygen <=> 4-Hydroxyphenylglyoxylate + Hydrogen peroxide (R06633, EC 1.1.3.46). Catalysed by 4-hydroxymandelate oxidase: Acid_1641, Acid_1779, Acid_7243.

[Other genes on the map]
* Acid_1719: Semialdehyde dehydrogenase, dimerisation region [K00133; EC 1.2.1.11]
* Acid_6983: aspartate semialdehyde dehydrogenase [K00133; EC 1.2.1.11]
